Threonine biosynthesis in Naasia aerilata NBRC 108725

Genome GCF_030296595.1 (Actinomycetota); 1 of 3 orthologous groups present.

- ThrC, Threonine synthase (COG0498; EC 4.2.3.1): QUE51_RS00655 (WP_286277705.1, 362 aa)
  O-phospho-L-homoserine + H2O = L-threonine + phosphate
Not found in this genome: ThrB (COG0083), SrkA (COG2334)
